UMP biosynthesis via salvage pathway in Sesamum indicum

Class: Pyrimidine metabolism. Proteins placed by automatic annotation (unreviewed entries).

Sub-pathway: UMP from uridine
Step 1 of 1: uridine/cytidine kinase (EC 2.7.1.48). Genes: LOC105175003 (A0A6I9U863), LOC105176256 (A0A6I9UBY3), LOC105179865 (A0A8M8USZ9)
  uridine + ATP = UMP + ADP + H(+) [RHEA:16825]
  cytidine + ATP = CMP + ADP + H(+) [RHEA:24674]
Step 1 of 1: uridine/cytidine kinase (EC 2.7.1.48). Genes: LOC105176565 (A0A6I9U9P9), LOC105177417 (A0A6I9UCR9)
  cytidine + ATP = CMP + ADP + H(+) [RHEA:24674]
  uridine + ATP = UMP + ADP + H(+) [RHEA:16825]

Not placed at a step:
Other members. Genes: LOC105174490 (A0A6I9UKG6), LOC105176565 (A0A8M8V7I1)
